Pathway: Mismatch repair - Cellulomonas dongxiuzhuiae
KEGG pathway cdon03430
Organism: Cellulomonas dongxiuzhuiae (Prokaryotes > Bacteria > Actinomycetota > Cellulomonas)
Genes are placed on KEGG's reference pathway by orthology. The organism may not use every step.
Only part of this genome's gene assignments is listed here.
Class: Genetic Information Processing > Replication and repair

DNA mismatch repair (MMR) is a highly conserved biological pathway that plays a key role in maintaining genomic stability. MMR corrects DNA mismatches generated during DNA replication, thereby preventing mutations from becoming permanent in dividing cells. MMR also suppresses homologous recombination and was recently shown to play a role in DNA damage signaling. Defects in MMR are associated with genome-wide instability, predisposition to certain types of cancer including HNPCC, resistance to certain chemotherapeutic agents, and abnormalities in meiosis and sterility in mammalian systems. The Escherichia coli MMR pathway has been extensively studied and is well characterized. In E. coli, the mismatch-activated MutS-MutL-ATP complex licenses MutH to incise the nearest unmethylated GATC sequence. UvrD and an exonuclease generate a gap. This gap is filled by pol III and DNA ligase. The GATC sites are then methylated by Dam. Several human MMR proteins have been identified based on their homology to E. coli MMR proteins. These include human homologs of MutS and MutL. Although E. coli MutS and MutL proteins are homodimers, human MutS and MutL homologs are heterodimers. The role of hemimethylated dGATC sites as a signal for strand discrimination is not conserved from E. coli to human. Human MMR is presumed to be nick-directed in vivo, and is thought to discriminate daughter and template strands using a strand-specific nick.

Genes:
dnaE (KKR89_07825): DNA polymerase III subunit alpha [K02337; EC 2.7.7.7]
dnaN (KKR89_00010): DNA polymerase III subunit beta [K02338; EC 2.7.7.7]
holA (KKR89_11275): DNA polymerase III subunit delta [K02340; EC 2.7.7.7]
KKR89_02950: DNA polymerase III subunit delta' [K02341; EC 2.7.7.7]
KKR89_10495: DEDD exonuclease domain-containing protein [K02342; EC 2.7.7.7]
KKR89_15750: DNA polymerase III subunit gamma and tau [K02343; EC 2.7.7.7]
KKR89_17950: single-stranded DNA-binding protein [K03111]
KKR89_04745: exodeoxyribonuclease VII large subunit [K03601; EC 3.1.11.6]
KKR89_04740: exodeoxyribonuclease VII small subunit [K03602; EC 3.1.11.6]
KKR89_12375: ATP-dependent DNA helicase UvrD2 [K03657; EC 5.6.2.4]
KKR89_12395: DEAD/DEAH box helicase [K03657; EC 5.6.2.4]
pcrA (KKR89_12625): DNA helicase PcrA [K03657; EC 5.6.2.4]
KKR89_14130: ATP-dependent helicase [K03657; EC 5.6.2.4]
